Glyoxylate cycle in Actinomadura logoneensis

Class: Carbohydrate metabolism. Proteins placed by automatic annotation (unreviewed entries).

Sub-pathway: (S)-malate from isocitrate
Step 2 of 2: malate synthase (EC 2.3.3.9). Genes: DZF91_06360 (A0A372JRB8)
  glyoxylate + acetyl-CoA + H2O = (S)-malate + CoA + H(+) [RHEA:18181]
